# Protein homeostasis > ubiquitin-proteasome system > ubiquitin-fold protein deconjugation > SUMO deconjugation > protease (FUG)

Organism: Lactuca sativa
Source: MapMan bin assignment (PLAZA 5.0)

Genes assigned to this bin (2):
- Lsat_1_v5_gn_4_76860
- Lsat_1_v5_gn_9_14500

Identifier: 19.2.3.2.4
Parent bin: Protein homeostasis > ubiquitin-proteasome system > ubiquitin-fold protein deconjugation > SUMO deconjugation
